Organism: Pisum sativum
Source: MapMan bin assignment (PLAZA 5.0)

Subgroup 1 (1):
Psat5g076760

Subgroup 2 (1):
Psat1g073520

Subgroup 3 (1):
Psat1g180640

Subgroup 4 (1):
Psat7g092080

Granule-bound (amylose) (2):
Psat0s3561g0040, Psat0s4284g0040

Amylose regulatory scaffold protein (1):
Psat5g122160

MapMan bin: Carbohydrate metabolism > starch metabolism > biosynthesis > starch synthase activities
Identifier: 3.2.2.4
Parent bin: Carbohydrate metabolism > starch metabolism > biosynthesis
Child terms with annotated genes: Carbohydrate metabolism > starch metabolism > biosynthesis > starch synthase activities > starch synthase (SSI) (1); Carbohydrate metabolism > starch metabolism > biosynthesis > starch synthase activities > starch synthase (SSII) (1); Carbohydrate metabolism > starch metabolism > biosynthesis > starch synthase activities > starch synthase (SSIII) (1); Carbohydrate metabolism > starch metabolism > biosynthesis > starch synthase activities > starch synthase (SSIV) (1); Carbohydrate metabolism > starch metabolism > biosynthesis > starch synthase activities > granule-bound starch (amylose) synthase (2); Carbohydrate metabolism > starch metabolism > biosynthesis > starch synthase activities > amylose biosynthesis regulatory scaffold protein (1)
